EMBL GEMs Desulfovibrio africanus str Walvis Bay: PHAs Metabolism
Organism: Desulfovibrio africanus str Walvis Bay
4 reactions and 1 gene.
The model file names no subsystems; reactions are grouped by the subsystem or pathway that their identifiers have in BiGG, VMH, KEGG or MetaCyc, so a group may be only a fragment of its pathway.

1. 3 Hydroxyacyl ACPCoA Transacylase
   (R)-3-Hydroxytetradecanoyl-[acyl-carrier protein] + CoA <-> Acyl carrier protein + (R)-3-hydroxytetradecanoyl-coa  (cytosol)

2. 3 Hydroxyacyl ACPCoA Transacylase
   (R)-3-Hydroxyhexanoyl-[acyl-carrier protein] + CoA <-> Acyl carrier protein + (R)-Hydroxyhexanoyl-CoA  (cytosol)

3. 3R  3 Hydroxyacyl CoANADP oxidoreductase, EC 1.1.1.36
   3-Oxohexanoyl-CoA + H+ + NADPH <-> NADP+ + (R)-Hydroxyhexanoyl-CoA  (cytosol)
   Genes: WP_014258899.1

4. 3R  3 Hydroxyacyl CoANADP oxidoreductase, EC 1.1.1.36
   3-Oxotetradecanoyl-CoA + H+ + NADPH <-> NADP+ + (R)-3-hydroxytetradecanoyl-coa  (cytosol)
   Genes: WP_014258899.1